EMBL GEMs Pediococcus damnosus TMW 2 1535: Alternate Carbon Metabolism
Organism: Pediococcus damnosus TMW 2 1535
54 reactions and 36 genes.
The model file names no subsystems; reactions are grouped by the subsystem or pathway that their identifiers have in BiGG, VMH, KEGG or MetaCyc, so a group may be only a fragment of its pathway.

reaction | equation | compartment | EC | gene rule | PMID
5-dehydro-D-gluconate reductase | 5-Dehydro-D-gluconate + H+ + Nicotinamide adenine dinucleotide phosphate - reduced <=> D-Gluconate + Nicotinamide adenine dinucleotide phosphate | cytosol | 1.1.1.69 | ADU73_RS05615 [WP_046871746_1] | -
Arbutin 6-phosphate glucohydrolase | Arbutin 6-phosphate + H2O => D-Glucose 6-phosphate + Hydroquinone | cytosol | 3.2.1.86 | WP_062904543.1 | -
Phosphoglucomutase | D-Glucose 1-phosphate <=> D-Glucose 6-phosphate | cytosol | 5.4.2.5 | glmM [WP_046870828_1] | -
Alpha,alpha-trehalose-phosphate synthase (UDP-forming) | D-Glucose 6-phosphate + UDPglucose => H+ + Alpha,alpha'-Trehalose 6-phosphate + UDP | cytosol | 2.4.1.15 | - | -
Trehalose-6-phosphate hydrolase | H2O + Alpha,alpha'-Trehalose 6-phosphate => D-Glucose 6-phosphate + D-Glucose | cytosol | 3.2.1.93 | WP_046870639.1 or ADU73_RS06430 [WP_046871579_1] or treC [WP_056986021_1] | -
N-acetylmuramate 6-phosphate hydrolase | N-acetylmuramate 6-phosphate + H2O => N-Acetyl-D-glucosamine 6-phosphate + D-Lactate | cytosol | 4.2.1.126 | WP_062916605.1 | -
N-acetylglucosamine-6-phosphate deacetylase | N-Acetyl-D-glucosamine 6-phosphate + H2O => Acetate + D-Glucosamine 6-phosphate | cytosol | 3.5.1.25 | WP_046871990.1 | -
Glucosamine-6-phosphate deaminase | D-Glucosamine 6-phosphate + H2O => D-Fructose 6-phosphate + Ammonium | cytosol | 3.5.99.6 | ADU73_RS07955 [WP_046871331_1] | -
D-fructose 6-phosphate phosphatase | D-Fructose 6-phosphate + H2O => D-Fructose + Phosphate | cytosol | - | ADU73_RS05200 [WP_046872045_1] | -
Hexokinase (D-fructose:ATP) | ATP + D-Fructose => ADP + D-Fructose 6-phosphate + H+ | cytosol | 2.7.1.4 | WP_046871174.1 | -
Mannose-6-phosphate isomerase | D-Mannose 6-phosphate <=> D-Fructose 6-phosphate | cytosol | 5.3.1.8 | manA [WP_046872227_1] | -
N-acetylmannosamine 6-phosphate epimerase | N-Acetyl-D-mannosamine 6-phosphate <=> N-Acetyl-D-glucosamine 6-phosphate | cytosol | 5.1.3.9 | WP_056986107.1 | -
Adenosine hydrolase | Adenosine + H2O => Adenine + D-Ribose | cytosol | 3.2.2.8 | rihC [WP_046871689_1] | -
Ribokinase | ATP + D-Ribose => ADP + H+ + Alpha-D-Ribose 5-phosphate | cytosol | 2.7.1.15 | WP_046871861.1 | -
Ribose 5-phosphate phosphatase | H2O + Alpha-D-Ribose 5-phosphate => Phosphate + D-Ribose | cytosol | - | ADU73_RS05200 [WP_046872045_1] | -
Alcohol dehydrogenase (glycerol) | D-Glyceraldehyde + H+ + Nicotinamide adenine dinucleotide - reduced <=> Glycerol + Nicotinamide adenine dinucleotide | cytosol | 1.1.1.72 | ADU73_RS05815 [WP_046871859_1] | -
Glycerol kinase | ATP + Glycerol => ADP + Glycerol 3-phosphate + H+ | cytosol | 2.7.1.30 | glpK [WP_046871566_1] | -
Glycerol-3-phosphate dehydrogenase (NADP) | Glycerol 3-phosphate + Nicotinamide adenine dinucleotide phosphate <=> Dihydroxyacetone phosphate + H+ + Nicotinamide adenine dinucleotide phosphate - reduced | cytosol | 1.1.1.94 | WP_056986247.1 | -
Tagatose-bisphosphate aldolase | D-Tagatose 1,6-biphosphate <=> Dihydroxyacetone phosphate + Glyceraldehyde 3-phosphate | cytosol | 4.1.2.40 | lacD [WP_046872346_1] | -
Glycerol-3-phosphatase | Glycerol 3-phosphate + H2O => Glycerol + Phosphate | cytosol | 3.1.3.21 | ADU73_RS05200 [WP_046872045_1] | -
N-acetyl-D-mannosamine kinase | N-Acetyl-D-mannosamine + ATP => N-Acetyl-D-mannosamine 6-phosphate + ADP + H+ | cytosol | 2.7.1.60 | hprK [WP_046871909_1] | -
L-fucose isomerase | D Arabinose <=> D-Ribulose | cytosol | 5.3.1.3 | mutS [WP_046870907_1] | -
6-phospho-beta-glucosidase | H2O + 6pgg c => D-Glucose 6-phosphate + D-Glucose | cytosol | - | WP_062904543.1 | -
Cytidine hydrolase | Cytidine + H2O => Cytosine + D-Ribose | cytosol | 3.2.2.8 | rihC [WP_046871689_1] or WP_056986154.1 | -
Deoxyribokinase | ATP + Deoxyribose => 2-Deoxy-D-ribose 5-phosphate + ADP + H+ | cytosol | 2.7.1.15 | WP_046871861.1 | -
Deoxyribose-phosphate aldolase | 2-Deoxy-D-ribose 5-phosphate => Acetaldehyde + Glyceraldehyde 3-phosphate | cytosol | 4.1.2.4 | - | -
Beta-fructofuranosidase | H2O + Sucrose 6-phosphate => D-Fructose + D-Glucose 6-phosphate | cytosol | 3.2.1.26 | ADU73_RS09000 [WP_046870596_1] | -
Fructose-1-phosphate kinase | ATP + D-Fructose 1-phosphate => ADP + D-Fructose 1,6-bisphosphate + H+ | cytosol | 2.7.1.56 | pfkB [WP_046871834_1] or WP_056986583.1 | -
Aldose-1-epimerase | Beta D-Galactose => D-Galactose | periplasm | 5.1.3.3 | WP_046871274.1 | -
A-galactosidase (melibiose) | H2O + Melibiose => D-Galactose + D-Glucose | cytosol | 3.2.1.22 | WP_080945554.1 | -
Galactokinase | ATP + D-Galactose <=> ADP + Alpha-D-Galactose 1-phosphate + H+ | cytosol | 2.7.1.6 | - | -
UDPglucose--hexose-1-phosphate uridylyltransferase | Alpha-D-Galactose 1-phosphate + UDPglucose <=> D-Glucose 1-phosphate + UDPgalactose | cytosol | 2.7.7.12 | - | -
UDPglucose 4-epimerase | UDPglucose <=> UDPgalactose | cytosol | 5.1.3.2 | WP_046871064.1 | -
Hydroxypyruvate reductase (NADH) | H+ + Hydroxypyruvate + Nicotinamide adenine dinucleotide - reduced => (R)-Glycerate + Nicotinamide adenine dinucleotide | cytosol | 1.1.1.81 | ADU73_RS04910 [WP_046871409_1] | -
Ketoinositol reductase | Myo-Inositol + Nicotinamide adenine dinucleotide phosphate <=> H+ + Nicotinamide adenine dinucleotide phosphate - reduced + 2-Inosose | cytosol | - | - | -
Lactaldehyde dehydrogenase | H2O + L-Lactaldehyde + Nicotinamide adenine dinucleotide => 2 H+ + L-Lactate + Nicotinamide adenine dinucleotide - reduced | cytosol | 1.2.1.22 | - | -
Maltodextrin glucosidase (maltoheptaose) | H2O + Maltoheptaose => D-Glucose + Maltohexaose | cytosol | 3.2.1.20 | ADU73_RS06430 [WP_046871579_1] or WP_062904602.1 or WP_080945554.1 | -
Maltodextrin glucosidase (maltohexaose) | H2O + Maltohexaose => D-Glucose + Maltopentaose | cytosol | 3.2.1.20 | ADU73_RS06430 [WP_046871579_1] or WP_062904602.1 or WP_080945554.1 | -
Maltodextrin glucosidase (maltopentaose) | H2O + Maltopentaose => D-Glucose + Maltotetraose | cytosol | 3.2.1.74 | ADU73_RS06430 [WP_046871579_1] or WP_062904602.1 or WP_080945554.1 | -
Maltodextrin glucosidase (maltotetraose) | H2O + Maltotetraose => D-Glucose + Maltotriose | cytosol | - | ADU73_RS06430 [WP_046871579_1] or WP_062904602.1 or WP_080945554.1 | -
Maltodextrin glucosidase (maltotriose) | H2O + Maltotriose => D-Glucose + Maltose | cytosol | 3.2.1.20 | ADU73_RS06430 [WP_046871579_1] or WP_062904602.1 or WP_080945554.1 | -
Methylmalonyl-CoA mutase | Succinyl-CoA => (S)-Methylmalonyl-CoA | cytosol | - | - | -
Phosphofructokinase | ATP + D-Tagatose 6-phosphate => ADP + H+ + D-Tagatose 1,6-biphosphate | cytosol | 2.7.1.56 | WP_046871093.1 | -
Phosphoglycolate phosphatase | 2-Phosphoglycolate + H2O => Glycolate + Phosphate | cytosol | 3.1.3.18 | ADU73_RS06305 [WP_046870627_1] | -
Glycolate oxidase | Glycolate + Ubiquinone-8 => Glyoxylate + Ubiquinol-8 | cytosol | - | - | -
Phosphomannomutase | D-Mannose 1-phosphate <=> D-Mannose 6-phosphate | cytosol | 5.4.2.8 | WP_056986248.1 | -
Mannose 6-phosphate phosphatase | H2O + D-Mannose 6-phosphate => D-Mannose + Phosphate | cytosol | - | ADU73_RS05200 [WP_046872045_1] | -
Hexokinase (D-mannose:ATP) | ATP + D-Mannose => ADP + H+ + D-Mannose 6-phosphate | cytosol | 2.7.1.7 | - | -
Pyruvate synthase | 2-Oxobutanoate + Coenzyme A + Ferredoxin (oxidized form 4:2) <=> CO2 + H+ + Propanoyl-CoA + Ferredoxin (reduced form 4:2) | cytosol | - | - | -
Phosphate acetyltransferase | Phosphate + Propanoyl-CoA => Coenzyme A + Propanoyl phosphate | cytosol | 2.3.1.8 | WP_056986261.1 | -
Propionate kinase | ADP + Propanoyl phosphate <=> ATP + Propionate (n-C3:0) | cytosol | 2.7.2.15 | WP_056986221.1 or WP_056986260.1 | -
Acetate-CoA ligase (ADP-forming) | ATP + Coenzyme A + Propionate (n-C3:0) => ADP + Phosphate + Propanoyl-CoA | cytosol | 6.2.1.13 | - | -
Sucrose hydrolyzing enzyme | H2O + Sucrose => D-Fructose + D-Glucose | cytosol | 3.2.1.48 | ADU73_RS09000 [WP_046870596_1] or ADU73_RS06430 [WP_046871579_1] | -
Uridine hydrolase | H2O + Uridine => D-Ribose + Uracil | cytosol | 3.2.2.3 | rihC [WP_046871689_1] or WP_056986154.1 | -

Genes: ADU73_RS05615, WP_062904543.1, WP_062916605.1, rihC, WP_046871990.1, ADU73_RS05815, WP_056986107.1, hprK, mutS, WP_056986154.1, WP_046871861.1, ADU73_RS05200, ADU73_RS09000, pfkB, WP_056986583.1, WP_056986247.1, ADU73_RS07955, WP_046871274.1, WP_080945554.1, glpK, WP_046871174.1, ADU73_RS04910, manA, ADU73_RS06430, WP_062904602.1, WP_046871093.1, ADU73_RS06305, glmM, WP_056986248.1, WP_056986221.1, WP_056986260.1, WP_056986261.1, lacD, WP_046870639.1, treC, WP_046871064.1